Organism: Spartinivicinus ruber S2-4-1H, genome GCF_011009015.1 (Gammaproteobacteria); 4 of 11 orthologous groups of one pathway present.

- Gdh, Glucose 1-dehydrogenase (COG1063; EC 1.1.1.47): G4Y78_RS04665 (WP_163831924.1, 398 aa), G4Y78_RS09555 (WP_163832802.1, 297 aa), G4Y78_RS25590 (WP_163835757.1, 341 aa)
  (1) D-glucose + NADP(+) = D-glucono-1,5-lactone + NADPH + H(+). (2) D-glucose + NAD(+) = D-glucono-1,5-lactone + NADH + H(+)
- Gld, Glucose 1-dehydrogenase (COG2303; EC 1.1.5.9): G4Y78_RS02105 (WP_163831191.1, 534 aa), G4Y78_RS07720 (WP_163832482.1, 482 aa), G4Y78_RS13630 (WP_222937702.1, 499 aa), G4Y78_RS13640 (WP_163833540.1, 529 aa), G4Y78_RS26080 (WP_163835896.1, 581 aa)
  a quinone + D-glucose = D-glucono-1,5-lactone + a quinol
- GntF, Gluconate kinase (COG1070; EC 2.7.1.12): G4Y78_RS17445 (WP_163836514.1, 517 aa)
  D-gluconate + ATP = 6-phospho-D-gluconate + ADP + H(+)
- GarK, Glycerate 2-kinase (COG1929; EC 2.7.1.165): G4Y78_RS13655 (WP_163833543.1, 378 aa)
  (R)-glycerate + ATP = (2R)-2-phosphoglycerate + ADP + H(+)
Not found in this genome: Gnl (COG3386), GntK (COG3265), Gad (COG4948), CutA (COG1529), CutB (COG1319), CutC (COG2080), GckA (COG2379)

Pathway or system: Non-phosphorylated Entner-Doudoroff pathway.
